Glycine biosynthesis in Marispirochaeta aestuarii

Class: Amino-acid biosynthesis. Proteins placed by automatic annotation (unreviewed entries).

Sub-pathway: glycine from L-serine
Step 1 of 1: glycine hydroxymethyltransferase (EC 2.1.2.1). Genes: glyA (B4O97_12520, A0A1Y1RWA4)
  (6R)-5,10-methylene-5,6,7,8-tetrahydrofolate + glycine + H2O = (6S)-5,6,7,8-tetrahydrofolate + L-serine [RHEA:15481]
